# Viral life cycle - HIV-1 - Kineobactrum salinum
KEGG pathway kim03250
Organism: Kineobactrum salinum (Prokaryotes > Bacteria > other Gammaproteobacteria > Kineobactrum)
Projected from a reference pathway through KEGG orthologs, so not all of it need apply to this organism.
Class: Genetic Information Processing > Information processing in viruses

Genes:
  G3T16_14550: peptidyl-prolyl cis-trans isomerase [K03767; EC 5.2.1.8]
